Organism: Allium sativum
Source: MapMan bin assignment (PLAZA 5.0)

Genes assigned to this bin (11):
Asa3G02419, Asa7G03595, Asa4G05537, Asa4G05538, Asa6G05398, Asa2G02460, Asa8G03910, Asa2G04234, Asa6G06774, Asa4G02235, Asa0G04945

MapMan bin: Multi-process regulation > phosphatidylinositol and inositol phosphate system > biosynthesis > inositol phosphate kinase activities > inositol polyphosphate kinase (ITPK)
Identifier: 27.5.1.5.3
Parent bin: Multi-process regulation > phosphatidylinositol and inositol phosphate system > biosynthesis > inositol phosphate kinase activities
